Organism: Rubrivivax albus. Proteins placed by automatic annotation (unreviewed entries).

Sub-pathway: CMP-3-deoxy-D-manno-octulosonate from 3-deoxy-D-manno-octulosonate and CTP
Step 1 of 1: 3-deoxy-manno-octulosonate cytidylyltransferase (EC 2.7.7.38). Genes: kdsB (ENE75_23680, A0A437JLS1)
  3-deoxy-alpha-D-manno-oct-2-ulosonate + CTP = CMP-3-deoxy-beta-D-manno-octulosonate + diphosphate [RHEA:23448]

Pathway: CMP-3-deoxy-D-manno-octulosonate biosynthesis (nucleotide-sugar biosynthesis) in Rubrivivax albus.
